MapMan bin: Cell wall organisation > hemicellulose > xyloglucan
Species: Chenopodium quinoa
Database: MapMan bin assignment (PLAZA 5.0)
Identifier: 21.2.1
Parent bin: Cell wall organisation > hemicellulose
Child terms with annotated genes: Cell wall organisation > hemicellulose > xyloglucan > biosynthesis (30); Cell wall organisation > hemicellulose > xyloglucan > modification and degradation (20)

Cell wall organisation > hemicellulose > xyloglucan > biosynthesis (30):
AUR62008618 AUR62008804 AUR62010587 AUR62010629 AUR62015033 AUR62016082 AUR62016083 AUR62017228 AUR62017229 AUR62021292 AUR62021629 AUR62022157 AUR62025435 AUR62032841 LOC110687805 LOC110687992 LOC110697521 LOC110700808 LOC110702484 LOC110706357 LOC110706374 LOC110707458 LOC110712959 LOC110713135 LOC110720000
LOC110726407 LOC110726671 LOC110729762 LOC110732068 LOC110739261

Cell wall organisation > hemicellulose > xyloglucan > modification and degradation (20):
AUR62004769, AUR62010328, AUR62010329, AUR62024251, AUR62037482, AUR62039057, AUR62039058, LOC110691223, LOC110694098, LOC110708098, LOC110709557, LOC110709565, LOC110709571, LOC110709579, LOC110712500, LOC110712501, LOC110712540, LOC110719422, LOC110730901, LOC110735856
